Glycolysis in Aspergillus caelatus

Class: Carbohydrate degradation. Proteins placed by automatic annotation (unreviewed entries).

Sub-pathway: D-glyceraldehyde 3-phosphate and glycerone phosphate from D-glucose
Step 1 of 4: hexokinase (EC 2.7.1.1). Genes: BDV27DRAFT_127219 (A0A5N7A621)
  a D-hexose + ATP = a D-hexose 6-phosphate + ADP + H(+) [RHEA:22740]
  D-fructose + ATP = D-fructose 6-phosphate + ADP + H(+) [RHEA:16125]
Step 2 of 4: glucose-6-phosphate isomerase (EC 5.3.1.9). Genes: pgi (BDV27DRAFT_106414, A0A5N7A5P2)
  alpha-D-glucose 6-phosphate = beta-D-fructose 6-phosphate [RHEA:11816]
Step 3 of 4: 6-phosphofructokinase (EC 2.7.1.11). Genes: BDV27DRAFT_132758 (A0A5N6ZXN1), BDV27DRAFT_96453 (A0A5N7AAC6)
  beta-D-fructose 6-phosphate + ATP = beta-D-fructose 1,6-bisphosphate + ADP + H(+) [RHEA:16109]
Step 4 of 4: fructose-bisphosphate aldolase (EC 4.1.2.13). Genes: BDV27DRAFT_158474 (A0A5N7A2K6), BDV27DRAFT_124839 (A0A5N7ACE6), BDV27DRAFT_154837 (A0A5N7ACU6), BDV27DRAFT_51416 (A0A5N7AER3), BDV27DRAFT_151902 (A0A5N7AL49), BDV27DRAFT_165083 (A0A5N7AM84)
  beta-D-fructose 1,6-bisphosphate = D-glyceraldehyde 3-phosphate + dihydroxyacetone phosphate [RHEA:14729]

Sub-pathway: D-glyceraldehyde 3-phosphate from glycerone phosphate
Step 1 of 1: triose-phosphate isomerase (EC 5.3.1.1). Genes: BDV27DRAFT_48854 (A0A5N6ZQG3), BDV27DRAFT_120615 (A0A5N7AID5)
  D-glyceraldehyde 3-phosphate = dihydroxyacetone phosphate [RHEA:18585]

Sub-pathway: pyruvate from D-glyceraldehyde 3-phosphate
Step 1 of 5: glyceraldehyde-3-phosphate dehydrogenase (NAD(P)(+)) (phosphorylating) (EC 1.2.1.59). Genes: BDV27DRAFT_119470 (A0A5N7AL84)
  D-glyceraldehyde 3-phosphate + phosphate + NADP(+) = (2R)-3-phospho-glyceroyl phosphate + NADPH + H(+) [RHEA:10296]
Step 1 of 5: glyceraldehyde-3-phosphate dehydrogenase (phosphorylating) (EC 1.2.1.12); glyceraldehyde-3-phosphate dehydrogenase (NAD(P)(+)) (phosphorylating) (EC 1.2.1.59). Genes: BDV27DRAFT_126946 (A0A5N7A6T8)
  D-glyceraldehyde 3-phosphate + phosphate + NAD(+) = (2R)-3-phospho-glyceroyl phosphate + NADH + H(+) [RHEA:10300]
Step 3 of 5: phosphoglycerate mutase (2,3-diphosphoglycerate-dependent) (EC 5.4.2.11); phosphoglycerate mutase (2,3-diphosphoglycerate-independent) (EC 5.4.2.12). Genes: BDV27DRAFT_5907 (A0A5N7AIK5)
  (2R)-2-phosphoglycerate = (2R)-3-phosphoglycerate [RHEA:15901]
Step 4 of 5: phosphopyruvate hydratase (EC 4.2.1.11). Genes: BDV27DRAFT_126318 (A0A5N7A7Y5), BDV27DRAFT_140276 (A0A5N7AL86)
  (2R)-2-phosphoglycerate = phosphoenolpyruvate + H2O [RHEA:10164]
Step 5 of 5: pyruvate kinase (EC 2.7.1.40). Genes: BDV27DRAFT_161482 (A0A5N6ZSN2)
  pyruvate + ATP = phosphoenolpyruvate + ADP + H(+) [RHEA:18157]

Not placed at a step:
Other members. Genes: BDV27DRAFT_133762 (A0A5N6ZVJ3), BDV27DRAFT_129005 (A0A5N7A2K5), BDV27DRAFT_81396 (A0A5N7AEP7), BDV27DRAFT_154272 (A0A5N7AG97), BDV27DRAFT_97285 (A0A5N7AJS7)
